Pathway: Oxidative phosphorylation - Anopheles stephensi (Asian malaria mosquito)
KEGG pathway aste00190
Organism: Anopheles stephensi (Asian malaria mosquito) (Eukaryotes > Animals > Insects > Diptera)
Genes are placed on KEGG's reference pathway by orthology. The organism may not use every step.
Class: Metabolism > Energy metabolism

Reactions:
Succinate + Quinone => Fumarate + Hydroquinone. Quinone + Succinate <=> Hydroquinone + Fumarate (R02164, EC 1.3.5.1). Catalysed by succinate dehydrogenase (ubiquinone) flavoprotein subunit: 118507364; succinate dehydrogenase (ubiquinone) iron-sulfur subunit: SdhB (118514492); succinate dehydrogenase (ubiquinone) cytochrome b560 subunit: 118503432; succinate dehydrogenase (ubiquinone) membrane anchor subunit: SdhD (118505786).
Ubiquinone + NADH + H+ => Ubiquinol + NAD+. Ubiquinone + NADH + H+ + 4 H+ <=> Ubiquinol + NAD+ + 4 H+ (R11945, EC 7.1.1.2). Catalysed by NADH dehydrogenase (ubiquinone) Fe-S protein 1: 118505181, 118517173; NADH dehydrogenase (ubiquinone) Fe-S protein 2: 118507284, 118512691, 118515253; NADH dehydrogenase (ubiquinone) Fe-S protein 3: ND-30 (118509616); NADH dehydrogenase (ubiquinone) Fe-S protein 7: 118505795, ND-20 (118511944); NADH dehydrogenase (ubiquinone) Fe-S protein 8: ND-23 (118505118); NADH dehydrogenase (ubiquinone) flavoprotein 1: ND-51 (118513311); NADH dehydrogenase (ubiquinone) flavoprotein 2: ND-24 (118504553).
Ubiquinone + Succinate <=> Ubiquinol + Fumarate (R13223, EC 1.3.5.1). Catalysed by succinate dehydrogenase (ubiquinone) flavoprotein subunit: 118507364; succinate dehydrogenase (ubiquinone) iron-sulfur subunit: SdhB.

Other genes on the map:
ND-18 (118511430): NADH dehydrogenase [ubiquinone] iron-sulfur protein 4, mitochondrial [K03937]
ND-15 (118513410): uncharacterized protein LOC118513410 [K03938]
ND-13A (118513351): NADH dehydrogenase [ubiquinone] iron-sulfur protein 6, mitochondrial [K03939]
ND-MWFE (118514345): uncharacterized protein LOC118514345 [K03945]
ND-B8 (118506754): NADH dehydrogenase [ubiquinone] 1 alpha subcomplex subunit 2 [K03946]
ND-MLRQ (118502751): cytochrome c oxidase subunit NDUFA4 [K03948]
ND-13B (118512803): NADH dehydrogenase [ubiquinone] 1 alpha subcomplex subunit 5 [K03949]
ND-B14 (118502569): NADH dehydrogenase [ubiquinone] 1 alpha subcomplex subunit 6 [K03950]
118502559: NADH dehydrogenase [ubiquinone] 1 alpha subcomplex subunit 7-like [K03951]
118515309: NADH dehydrogenase [ubiquinone] 1 alpha subcomplex subunit 7-like [K03951]
ND-19 (118510548): NADH dehydrogenase [ubiquinone] 1 alpha subcomplex subunit 8 [K03952]
ND-39 (118508122): NADH dehydrogenase [ubiquinone] 1 alpha subcomplex subunit 9, mitochondrial [K03953]
ND-42 (118507970): NADH dehydrogenase [ubiquinone] 1 alpha subcomplex subunit 10, mitochondrial [K03954]
ND-ACP (118508094): acyl carrier protein, mitochondrial isoform X1 [K03955]
118510241: uncharacterized protein LOC118510241 [K03956]
118517269: uncharacterized protein LOC118517269 [K03956]
ND-B17.2 (118511234): probable NADH dehydrogenase [ubiquinone] 1 alpha subcomplex subunit 12 [K11352]
ND-B16.6 (118511615): NADH dehydrogenase [ubiquinone] 1 alpha subcomplex subunit 13 [K11353]
ND-MNLL (118508506): NADH dehydrogenase [ubiquinone] 1 beta subcomplex subunit 1 [K03957]
118504935: NADH dehydrogenase [ubiquinone] 1 beta subcomplex subunit 2, mitochondrial-like [K03958]
ND-B12 (118507183): NADH dehydrogenase [ubiquinone] 1 beta subcomplex subunit 3 [K03959]
ND-B15 (118507411): uncharacterized protein LOC118507411 [K03960]
ND-SGDH (118510179): NADH dehydrogenase [ubiquinone] 1 beta subcomplex subunit 5, mitochondrial [K03961]
ND-B17 (118510584): uncharacterized protein LOC118510584 [K03962]
ND-B18 (118512117): NADH dehydrogenase [ubiquinone] 1 beta subcomplex subunit 7 [K03963]
ND-ASHI (118505523): NADH dehydrogenase [ubiquinone] 1 beta subcomplex subunit 8, mitochondrial [K03964]
ND-B22 (118513370): NADH dehydrogenase [ubiquinone] 1 beta subcomplex subunit 9 [K03965]
ND-PDSW (118513977): NADH dehydrogenase [ubiquinone] 1 beta subcomplex subunit 10 [K03966]
118510136: NADH dehydrogenase [ubiquinone] 1 beta subcomplex subunit 11, mitochondrial-like [K11351]
118516927: NADH dehydrogenase [ubiquinone] 1 beta subcomplex subunit 11, mitochondrial-like [K11351]
ND-B14.5B (118504448): NADH dehydrogenase [ubiquinone] 1 subunit C2 [K03968]
RFeSP (118509271): cytochrome b-c1 complex subunit Rieske, mitochondrial isoform X1 [K00411; EC 7.1.1.8]
Cyt-c1 (118514240): cytochrome c1, heme protein, mitochondrial [K00413]
UQCR-C2 (118510455): cytochrome b-c1 complex subunit 2, mitochondrial [K00415]
UQCR-11 (118506710): cytochrome b-c1 complex subunit 6, mitochondrial [K00416]
118504118: cytochrome b-c1 complex subunit 7-like [K00417]
UQCR-Q (118517666): cytochrome b-c1 complex subunit 8 [K00418]
UQCR-6.4 (118503530): uncharacterized protein LOC118503530 [K00420]
Cox10 (118513530): protoheme IX farnesyltransferase, mitochondrial [K02257; EC 2.5.1.141]
118511755: cytochrome c oxidase subunit 4 isoform 1, mitochondrial-like [K02263]
COX5A (118504238): cytochrome c oxidase subunit 5A, mitochondrial [K02264]
118511761: cytochrome c oxidase subunit 5B, mitochondrial-like [K02265]
levy (118508472): cytochrome c oxidase subunit 6A, mitochondrial [K02266]
118513570: cytochrome c oxidase subunit 6A2, mitochondrial-like [K02266]
COX6B (118509788): cytochrome c oxidase subunit 6B1 [K02267]
118503597: cytochrome c oxidase subunit 6C-1-like [K02268]
118513980: cytochrome c oxidase subunit 6C-like [K02268]
118505368: cytochrome c oxidase subunit 7A, mitochondrial-like [K02270]
COX7AL2 (118510687): cytochrome c oxidase subunit 7A1, mitochondrial [K02270]
118512119: cytochrome c oxidase subunit 7C, mitochondrial-like [K02272]
Cox11 (118503720): cytochrome c oxidase assembly protein COX11, mitochondrial [K02258]
118506148: cytochrome c oxidase assembly protein COX15 homolog [K02259; EC 1.17.99.9]
118510670: cytochrome c-2 [K08738]
blw (118511519): ATP synthase subunit alpha, mitochondrial [K02132]
118503968: ATP synthase subunit beta, mitochondrial-like [K02133; EC 7.1.2.2]
118503970: ATP synthase subunit beta, mitochondrial [K02133; EC 7.1.2.2]
ATPsyngamma (118513902): ATP synthase subunit gamma, mitochondrial [K02136]
ATPsyndelta (118511311): ATP synthase subunit delta, mitochondrial [K02134]
118510644: protein stunted-like isoform X1 [K02135]
118510698: protein stunted-like isoform X1 [K02135]
ATPsynO (118504698): ATP synthase subunit O, mitochondrial [K02137]
ATPsynB (118517570): ATP synthase subunit b, mitochondrial [K02127]
118508174: ATP synthase lipid-binding protein, mitochondrial-like [K02128]
ATPsynC (118512002): ATP synthase lipid-binding protein, mitochondrial [K02128]
ATPsynD (118507973): ATP synthase subunit d, mitochondrial [K02138]
ATPsynE (118510160): ATP synthase subunit e, mitochondrial [K02129]
ATPsynF (118511575): putative ATP synthase subunit f, mitochondrial [K02130]
ATPsynG (118510727): ATP synthase subunit g, mitochondrial [K02140]
ATPsynCF6 (118507831): ATP synthase-coupling factor 6, mitochondrial [K02131]
118508491: V-type proton ATPase catalytic subunit A [K02145; EC 7.1.2.2]
Vha55 (118504433): V-type proton ATPase subunit B [K02147]
Vha44 (118511466): V-type proton ATPase subunit C [K02148]
118510945: V-type proton ATPase subunit D 1 [K02149]
Vha26 (118506946): V-type proton ATPase subunit E [K02150]
Vha14-1 (118508307): V-type proton ATPase subunit F [K02151]
Vha13 (118503687): V-type proton ATPase subunit G [K02152]
118512288: V-type proton ATPase subunit G-like [K02152]
VhaSFD (118510730): V-type proton ATPase subunit H isoform X1 [K02144]
118505600: V-type proton ATPase 116 kDa subunit a1-like [K02154]
118505601: V-type proton ATPase 116 kDa subunit a1-like [K02154]
Vha100-1 (118507859): V-type proton ATPase 116 kDa subunit a1 isoform X1 [K02154]
118516561: V-type proton ATPase 116 kDa subunit a1-like [K02154]
118516562: V-type proton ATPase 116 kDa subunit a1-like [K02154]
Vha16-1 (118503330): V-type proton ATPase 16 kDa proteolipid subunit [K02155]
VhaPPA1-1 (118510845): V-type proton ATPase 21 kDa proteolipid subunit [K03661]
118507493: V-type proton ATPase subunit d 1-like isoform X1 [K02146]
VhaAC39-1 (118517509): V-type proton ATPase subunit d [K02146]
118504715: V-type proton ATPase subunit e 2-like [K02153]
VhaAC45 (118502537): V-type proton ATPase subunit S1 [K03662]
Nurf-38 (118506776): inorganic pyrophosphatase isoform X1 [K11726; EC 3.6.1.1]

Modules complete in this genome:
NADH dehydrogenase (ubiquinone) Fe-S protein/flavoprotein complex, mitochondria (M00143)
Succinate dehydrogenase (ubiquinone) (M00148)
V-type ATPase, eukaryotes (M00160)
